Membrane Lipid Metabolism in Acuticoccus yangtzensis JL1095
Subsystem of EMBL GEMs Acuticoccus yangtzensis JL1095, a genome-scale metabolic model of Acuticoccus yangtzensis JL1095. It holds 51 reactions and 35 genes.
The model file names no subsystems; reactions are grouped by the subsystem or pathway that their identifiers have in BiGG, VMH, KEGG or MetaCyc, so a group may be only a fragment of its pathway.

1. Acetyl-CoA C-acetyltransferase, EC 2.3.1.9
   2 Acetyl-CoA <-> Acetoacetyl-CoA + CoA  (cytosol)
   Genes: WP_075219551.1 or WP_075219997.1 or WP_075220254.1 or WP_075221802.1

2. 3-hydroxyacyl-CoA dehydrogenase (acetoacetyl-CoA), EC 1.1.1.35
   Acetoacetyl-CoA + H+ + NADH <-> (S)-3-Hydroxybutanoyl-CoA + NAD+  (cytosol)
   Genes: WP_075222117.1 or WP_075222967.1

3. 3-hydroxyacyl-CoA dehydratase (3-hydroxybutanoyl-CoA), EC 4.2.1.55
   (S)-3-Hydroxybutanoyl-CoA <-> Crotonoyl-CoA + H2O  (cytosol)
   Genes: WP_075219038.1 or WP_075219775.1 or WP_075220266.1 or WP_075221037.1 or WP_075222219.1 or WP_075222762.1 or WP_075222945.1

4. Acyl-CoA dehydrogenase (butanoyl-CoA), EC 1.3.99.3
   Butanoyl-CoA + FAD <-> Crotonoyl-CoA + FADH2  (cytosol)
   Genes: WP_075219039.1 or WP_075219767.1 or WP_075220267.1 or WP_075221013.1 or WP_075221308.1 or WP_075222220.1 or WP_075222221.1

5. 3-hydroxyacyl-CoA dehydrogenase (acetoacetyl-CoA), EC 1.1.1.35
   (S)-3-Hydroxybutanoyl-CoA + NAD+ -> Acetoacetyl-CoA + H+ + NADH  (cytosol)
   Genes: WP_075219766.1 or WP_075222219.1 or WP_083659965.1

6. Acetyl-CoA C-acyltransferase (butanoyl-CoA) (r), EC 2.3.1.9
   Acetyl-CoA + Butanoyl-CoA <-> 3-Oxohexanoyl-CoA + CoA  (cytosol)
   Genes: WP_075219997.1

7. 3-hydroxyacyl-CoA dehydrogenase (3-oxohexanoyl-CoA), EC 1.1.1.35
   3-Oxohexanoyl-CoA + H+ + NADH <-> (S)-3-Hydroxyhexanoyl-CoA + NAD+  (cytosol)
   Genes: WP_075222117.1 or WP_075222967.1

8. 3-hydroxyacyl-CoA dehydratase (3-hydroxyhexanoyl-CoA), EC 4.2.1.74
   (S)-3-Hydroxyhexanoyl-CoA <-> H2O + Trans-Hex-2-enoyl-CoA  (cytosol)
   Genes: WP_075219038.1 or WP_075219775.1 or WP_075220266.1 or WP_075221037.1 or WP_075222219.1 or WP_075222762.1 or WP_075222945.1

9. Acyl-CoA dehydrogenase (hexanoyl-CoA), EC 1.3.99.3
   FAD + Hexanoyl-CoA (n-C6:0CoA) <-> FADH2 + Trans-Hex-2-enoyl-CoA  (cytosol)
   Genes: WP_075219039.1 or WP_075219767.1 or WP_075220267.1 or WP_075221013.1 or WP_075221308.1 or WP_075222220.1 or WP_075222221.1

10. 3-hydroxyacyl-CoA dehydrogenase (3-oxohexanoyl-CoA), EC 1.1.1.35
   (S)-3-Hydroxyhexanoyl-CoA + NAD+ -> 3-Oxohexanoyl-CoA + H+ + NADH  (cytosol)
   Genes: WP_075219766.1 or WP_075222219.1 or WP_083659965.1

11. Acetyl-CoA C-acyltransferase (tetradecanoyl-CoA) (r), EC 2.3.1.9
   Acetyl-CoA + Tetradecanoyl-CoA (n-C14:0CoA) <-> 3-Oxohexadecanoyl-CoA + CoA  (cytosol)

12. 3-hydroxyacyl-CoA dehydrogenase (3-oxohexadecanoyl-CoA), EC 1.1.1.35
   3-Oxohexadecanoyl-CoA + H+ + NADH <-> (S)-3-Hydroxyhexadecanoyl-CoA + NAD+  (cytosol)
   Genes: WP_075222117.1 or WP_075222967.1

13. 3-hydroxyacyl-CoA dehydratase (3-hydroxyhexadecanoyl-CoA), EC 4.2.1.74
   (S)-3-Hydroxyhexadecanoyl-CoA <-> H2O + Trans-Hexadec-2-enoyl-CoA  (cytosol)
   Genes: WP_075219038.1 or WP_075219775.1 or WP_075220266.1 or WP_075221037.1 or WP_075222219.1 or WP_075222762.1 or WP_075222945.1

14. Acyl-CoA dehydrogenase (hexadecanoyl-CoA), EC 1.3.99.3
   FAD + Palmitoyl-CoA (n-C16:0CoA) <-> FADH2 + Trans-Hexadec-2-enoyl-CoA  (cytosol)
   Genes: WP_075219039.1 or WP_075219767.1 or WP_075220267.1 or WP_075221308.1 or WP_075222220.1 or WP_075222221.1

15. 3-cis-2-trans-enoyl-CoA isomerase, EC 5.3.3.8
   Hexadecenoyl-CoA (n-C16:1CoA) <-> Trans-Hexadec-2-enoyl-CoA  (cytosol)
   Genes: WP_075219038.1 or WP_075221037.1 or WP_075222762.1 or WP_075222945.1 or WP_083659965.1

16. 3-hydroxyacyl-CoA dehydrogenase (3-oxohexadecanoyl-CoA), EC 1.1.1.35
   (S)-3-Hydroxyhexadecanoyl-CoA + NAD+ -> 3-Oxohexadecanoyl-CoA + H+ + NADH  (cytosol)
   Genes: WP_075219766.1 or WP_075222219.1 or WP_083659965.1

17. Acetyl-CoA carboxylase, EC 6.4.1.2
   Acetyl-CoA + ATP + Bicarbonate -> ADP + H+ + Malonyl-CoA + Phosphate  (cytosol)
   Genes: WP_075219644.1 and WP_075219813.1 and WP_075222192.1 and WP_075222335.1

18. Malonyl-CoA-ACP transacylase, EC 2.3.1.86
   Acyl carrier protein + Malonyl-CoA <-> CoA + Malonyl-[acyl-carrier protein]  (cytosol)
   Genes: WP_075221127.1

19. Fatty acid biosynthesis (n-C12:0)
   Acetoacetyl-ACP + 14 H+ + 4 Malonyl-[acyl-carrier protein] + 10 NADPH -> 4 Acyl carrier protein + 4 CO2 + Dodecanoyl-ACP (n-C12:0ACP) + 5 H2O + 10 NADP+  (cytosol)
   Genes: (WP_075219817.1 and WP_075219818.1 and WP_075219819.1 and WP_075221128.1) or (WP_075219817.1 and WP_075219818.1 and WP_075220092.1 and WP_075221128.1) or (WP_075219817.1 and WP_075219819.1 and WP_075221128.1 and WP_075221130.1) or (WP_075219817.1 and WP_075220092.1 and WP_075221128.1 and WP_075221130.1)

20. Acetyl-CoA ACP transacylase, EC 2.3.1.86
   Acyl carrier protein + Acetyl-CoA <-> Acetyl-ACP + CoA  (cytosol)
   Genes: WP_075219818.1 or WP_075220959.1 or WP_075221130.1 or (WP_075220959.1 and WP_075221129.1)

21. Beta-ketoacyl-ACP synthase, EC 2.3.1.86
   Acetyl-ACP + H+ + Malonyl-[acyl-carrier protein] -> Acyl carrier protein + Acetoacetyl-ACP + CO2  (cytosol)
   Genes: WP_075219818.1 or WP_075220959.1 or WP_075221130.1

22. Fatty acid biosynthesis (n-C14:0)
   Acetoacetyl-ACP + 17 H+ + 5 Malonyl-[acyl-carrier protein] + 12 NADPH -> 5 Acyl carrier protein + 5 CO2 + 6 H2O + Myristoyl-ACP (n-C14:0ACP) + 12 NADP+  (cytosol)
   Genes: (WP_075219817.1 and WP_075219818.1 and WP_075219819.1 and WP_075221128.1) or (WP_075219817.1 and WP_075219818.1 and WP_075220092.1 and WP_075221128.1) or (WP_075219817.1 and WP_075219819.1 and WP_075221128.1 and WP_075221130.1) or (WP_075219817.1 and WP_075220092.1 and WP_075221128.1 and WP_075221130.1)

23. Fatty acid biosynthesis (n-C14:1)
   Acetoacetyl-ACP + 16 H+ + 5 Malonyl-[acyl-carrier protein] + 11 NADPH -> 5 Acyl carrier protein + 5 CO2 + 6 H2O + 11 NADP+ + Cis-tetradec-7-enoyl-[acyl-carrier protein] (n-C14:1)  (cytosol)
   Genes: WP_075219817.1 and WP_075219818.1 and WP_075219819.1 and WP_075220092.1 and WP_075221128.1

24. Fatty acid biosynthesis (n-C16:0)
   Acetoacetyl-ACP + 20 H+ + 6 Malonyl-[acyl-carrier protein] + 14 NADPH -> 6 Acyl carrier protein + 6 CO2 + 7 H2O + 14 NADP+ + Palmitoyl-ACP (n-C16:0ACP)  (cytosol)
   Genes: (WP_075219817.1 and WP_075219818.1 and WP_075219819.1 and WP_075221128.1) or (WP_075219817.1 and WP_075219818.1 and WP_075220092.1 and WP_075221128.1) or (WP_075219817.1 and WP_075219819.1 and WP_075221128.1 and WP_075221130.1) or (WP_075219817.1 and WP_075220092.1 and WP_075221128.1 and WP_075221130.1)

25. Fatty acid biosynthesis (n-C16:1)
   Acetoacetyl-ACP + 19 H+ + 6 Malonyl-[acyl-carrier protein] + 13 NADPH -> 6 Acyl carrier protein + 6 CO2 + 7 H2O + Cis-hexadec-9-enoyl-[acyl-carrier protein] (n-C16:1) + 13 NADP+  (cytosol)
   Genes: WP_075219817.1 and WP_075219818.1 and WP_075219819.1 and WP_075220092.1 and WP_075221128.1

26. Fatty acid biosynthesis (n-C18:1)
   Acetoacetyl-ACP + 22 H+ + 7 Malonyl-[acyl-carrier protein] + 15 NADPH -> 7 Acyl carrier protein + 7 CO2 + 8 H2O + 15 NADP+ + Cis-octadec-11-enoyl-[acyl-carrier protein] (n-C18:1)  (cytosol)
   Genes: WP_075219817.1 and WP_075219818.1 and WP_075219819.1 and WP_075220092.1 and WP_075221128.1 and WP_075221130.1

27. 3-hydroxy-myristoyl-ACP synthesis
   Dodecanoyl-ACP (n-C12:0ACP) + 2 H+ + Malonyl-[acyl-carrier protein] + NADPH -> (R)-3-Hydroxytetradecanoyl-[acyl-carrier protein] + Acyl carrier protein + CO2 + NADP+  (cytosol)
   Genes: (WP_075219818.1 and WP_075221128.1) or (WP_075221128.1 and WP_075221130.1)

28. Beta-ketoacyl-ACP synthase (2), EC 2.3.1.180
   Acetyl-CoA + H+ + Malonyl-[acyl-carrier protein] -> Acetoacetyl-ACP + CO2 + CoA  (cytosol)
   Genes: WP_075220959.1 or WP_075221130.1

29. Malonyl-ACP decarboxylase, EC 4.1.1.87
   H+ + Malonyl-[acyl-carrier protein] -> Acetyl-ACP + CO2  (cytosol)
   Genes: WP_075219818.1 or WP_075220959.1 or WP_075221130.1

30. Acyl-CoA dehydrogenase (octanoyl-CoA), EC 1.3.99.3
   FAD + Octanoyl-CoA (n-C8:0CoA) <-> FADH2 + Trans-Oct-2-enoyl-CoA  (cytosol)
   Genes: WP_075219039.1 or WP_075219767.1 or WP_075220267.1 or WP_075221308.1 or WP_075222220.1 or WP_075222221.1

31. 3-hydroxyacyl-CoA dehydratase (3-hydroxyoctanoyl-CoA), EC 4.2.1.74
   (S)-3-Hydroxyoctanoyl-CoA <-> H2O + Trans-Oct-2-enoyl-CoA  (cytosol)
   Genes: WP_075219038.1 or WP_075219775.1 or WP_075220266.1 or WP_075221037.1 or WP_075222219.1 or WP_075222762.1 or WP_075222945.1

32. Acyl-CoA dehydrogenase (decanoyl-CoA), EC 1.3.99.3
   Decanoyl-CoA (n-C10:0CoA) + FAD <-> Trans-Dec-2-enoyl-CoA + FADH2  (cytosol)
   Genes: WP_075219039.1 or WP_075219767.1 or WP_075220267.1 or WP_075221308.1 or WP_075222220.1 or WP_075222221.1

33. 3-hydroxyacyl-CoA dehydratase (3-hydroxydecanoyl-CoA), EC 4.2.1.74
   (S)-3-Hydroxydecanoyl-CoA <-> Trans-Dec-2-enoyl-CoA + H2O  (cytosol)
   Genes: WP_075219038.1 or WP_075219775.1 or WP_075220266.1 or WP_075221037.1 or WP_075222219.1 or WP_075222762.1 or WP_075222945.1

34. Acyl-CoA dehydrogenase (dodecanoyl-CoA), EC 1.3.99.3
   Dodecanoyl-CoA (n-C12:0CoA) + FAD -> Trans-Dodec-2-enoyl-CoA + FADH2  (cytosol)
   Genes: WP_075219039.1 or WP_075219767.1 or WP_075220267.1 or WP_075221308.1 or WP_075222220.1 or WP_075222221.1

35. 3-hydroxyacyl-CoA dehydratase (3-hydroxydodecanoyl-CoA), EC 4.2.1.74
   (S)-3-Hydroxydodecanoyl-CoA <-> Trans-Dodec-2-enoyl-CoA + H2O  (cytosol)
   Genes: WP_075219038.1 or WP_075219775.1 or WP_075221037.1 or WP_075222219.1 or WP_075222762.1 or WP_075222945.1

36. Acyl-CoA dehydrogenase (tetradecanoyl-CoA), EC 1.3.99.3
   FAD + Tetradecanoyl-CoA (n-C14:0CoA) <-> FADH2 + Trans-Tetradec-2-enoyl-CoA  (cytosol)
   Genes: WP_075219039.1 or WP_075219767.1 or WP_075220267.1 or WP_075221308.1 or WP_075222220.1 or WP_075222221.1

37. 3-cis-2-trans-enoyl-CoA isomerase, EC 5.3.3.8
   Tetradecenoyl-CoA (n-C14:1CoA) <-> Trans-Tetradec-2-enoyl-CoA  (cytosol)
   Genes: WP_075219038.1 or WP_075221037.1 or WP_075222762.1 or WP_075222945.1 or WP_083659965.1

38. 3-hydroxyacyl-CoA dehydratase (3-hydroxytetradecanoyl-CoA), EC 4.2.1.74
   (S)-3-Hydroxytetradecanoyl-CoA <-> H2O + Trans-Tetradec-2-enoyl-CoA  (cytosol)
   Genes: WP_075219038.1 or WP_075219775.1 or WP_075220266.1 or WP_075221037.1 or WP_075222219.1 or WP_075222762.1 or WP_075222945.1

39. Acyl-CoA dehydrogenase (octadecanoyl-CoA)
   FAD + Stearoyl-CoA (n-C18:0CoA) <-> FADH2 + Trans-Octadec-2-enoyl-CoA  (cytosol)
   Genes: WP_075219039.1 or WP_075219767.1 or WP_075220267.1 or WP_075221308.1 or WP_075222220.1 or WP_075222221.1

40. 3-cis-2-trans-enoyl-CoA isomerase, EC 5.3.3.8
   Octadecenoyl-CoA (n-C18:1CoA) <-> Trans-Octadec-2-enoyl-CoA  (cytosol)
   Genes: WP_075219038.1 or WP_075221037.1 or WP_075222762.1 or WP_075222945.1 or WP_083659965.1

41. 3-hydroxyacyl-CoA dehydratase (3-hydroxyoctadecanoyl-CoA), EC 4.2.1.134
   (S)-3-Hydroxyoctadecanoyl-CoA <-> H2O + Trans-Octadec-2-enoyl-CoA  (cytosol)
   Genes: WP_075219038.1 or WP_075221037.1 or WP_075222219.1 or WP_075222762.1 or WP_075222945.1

42. 3-hydroxyacyl-CoA dehydrogenase (3-oxooctanoyl-CoA), EC 1.1.1.35
   3-Oxooctanoyl-CoA + H+ + NADH <-> (S)-3-Hydroxyoctanoyl-CoA + NAD+  (cytosol)
   Genes: WP_075222117.1 or WP_075222967.1

43. 3-hydroxyacyl-CoA dehydrogenase (3-oxooctanoyl-CoA), EC 1.1.1.35
   (S)-3-Hydroxyoctanoyl-CoA + NAD+ -> 3-Oxooctanoyl-CoA + H+ + NADH  (cytosol)
   Genes: WP_075219766.1 or WP_075222219.1 or WP_083659965.1

44. 3-hydroxyacyl-CoA dehydrogenase (3-oxodecanoyl-CoA), EC 1.1.1.35
   3-Oxodecanoyl-CoA + H+ + NADH <-> (S)-3-Hydroxydecanoyl-CoA + NAD+  (cytosol)
   Genes: WP_075222117.1 or WP_075222967.1

45. 3-hydroxyacyl-CoA dehydrogenase (3-oxodecanoyl-CoA), EC 1.1.1.35
   (S)-3-Hydroxydecanoyl-CoA + NAD+ -> 3-Oxodecanoyl-CoA + H+ + NADH  (cytosol)
   Genes: WP_075219766.1 or WP_075222219.1 or WP_083659965.1

46. 3-hydroxyacyl-CoA dehydrogenase (3-oxododecanoyl-CoA), EC 1.1.1.35
   3-Oxododecanoyl-CoA + H+ + NADH <-> (S)-3-Hydroxydodecanoyl-CoA + NAD+  (cytosol)
   Genes: WP_075222117.1 or WP_075222967.1

47. 3-hydroxyacyl-CoA dehydrogenase (3-oxododecanoyl-CoA), EC 1.1.1.35
   (S)-3-Hydroxydodecanoyl-CoA + NAD+ -> 3-Oxododecanoyl-CoA + H+ + NADH  (cytosol)
   Genes: WP_075219766.1 or WP_075222219.1 or WP_083659965.1

48. 3-hydroxyacyl-CoA dehydrogenase (3-oxotetradecanoyl-CoA), EC 1.1.1.35
   3-Oxotetradecanoyl-CoA + H+ + NADH <-> (S)-3-Hydroxytetradecanoyl-CoA + NAD+  (cytosol)
   Genes: WP_075222117.1 or WP_075222967.1

49. 3-hydroxyacyl-CoA dehydrogenase (3-oxotetradecanoyl-CoA), EC 1.1.1.35
   (S)-3-Hydroxytetradecanoyl-CoA + NAD+ -> 3-Oxotetradecanoyl-CoA + H+ + NADH  (cytosol)
   Genes: WP_075219766.1 or WP_075222219.1 or WP_083659965.1

50. 3-hydroxyacyl-CoA dehydrogenase (3-oxooctadecanoyl-CoA), peroxisomal, EC 1.1.1.35
   3-Oxooctadecanoyl-CoA + H+ + NADH <-> (S)-3-Hydroxyoctadecanoyl-CoA + NAD+  (cytosol)
   Genes: WP_075222117.1 or WP_075222967.1

51. 3-hydroxyacyl-CoA dehydrogenase (3-oxooctadecanoyl-CoA), EC 1.1.1.35
   (S)-3-Hydroxyoctadecanoyl-CoA + NAD+ -> 3-Oxooctadecanoyl-CoA + H+ + NADH  (cytosol)
   Genes: WP_075222219.1 or WP_083659965.1